Methylglyoxal Metabolism in Rhodovulum sulfidophilum DSM 1374
Subsystem of EMBL GEMs Rhodovulum sulfidophilum DSM 1374, a genome-scale metabolic model of Rhodovulum sulfidophilum DSM 1374. It holds 3 reactions and 4 genes.
The model file names no subsystems; reactions are grouped by the subsystem or pathway that their identifiers have in BiGG, VMH, KEGG or MetaCyc, so a group may be only a fragment of its pathway.

reaction | equation | compartment | EC | gene rule | PMID
Methylglyoxal synthase | Dihydroxyacetone phosphate -> Methylglyoxal + Phosphate | cytosol | 4.2.3.3 | A6W98_RS08530 [WP_042460277_1] (can also be spontaneous) | -
Aldose reductase (methylglyoxal) | H+ + Methylglyoxal + NADPH -> Acetol + NADP+ | cytosol | 1.1.1.- | A6W98_RS06595 [WP_042459410_1] | -
Lactoylglutathione lyase | Reduced glutathione + Methylglyoxal -> (R)-S-Lactoylglutathione | cytosol | 4.4.1.5 | A6W98_RS02100 [WP_042457259_1] or A6W98_RS11270 [WP_042461557_1] | -